Flagellimonas marinaquae F6
===========================

Carbohydrate-active enzymes of this genome, by CAZy family (locus or protein name [GenBank protein]).
Taxonomy ID: 254955
Lineage: cellular organisms; Bacteria; Pseudomonadati; FCB group; Bacteroidota/Chlorobiota group; Bacteroidota; Flavobacteriia; Flavobacteriales; Flavobacteriaceae; Flagellimonas
Glycoside Hydrolases (GH) in 48 proteins; GlycosylTransferases (GT) in 42 proteins; Polysaccharide Lyases (PL) in 4 proteins; Carbohydrate Esterases (CE) in 5 proteins; Carbohydrate-Binding Modules (CBM) in 12 proteins

GH2
  LDL77_02140 [UBZ14526.1]
  LDL77_15995 [UBZ13373.1]
GH3
  LDL77_16990 [UBZ13565.1]
  LDL77_02820 [UBZ14657.1]
  LDL77_00975 (BglX) [UBZ14302.1]
  LDL77_16815 [UBZ13531.1]
GH10
  LDL77_13895 [UBZ12975.1]
GH13
  LDL77_01675 [UBZ14435.1]
  LDL77_07765 [UBZ15602.1]
  LDL77_00200 [UBZ14150.1]
  LDL77_06760 [UBZ15411.1]
GH15
  LDL77_00630 [UBZ14235.1]
GH16
  LDL77_06065 [UBZ15275.1]
GH20
  LDL77_03290 [UBZ16060.1]
GH23
  LDL77_00445 [UBZ14199.1]
GH23+CBM50+CBM50
  LDL77_09015 [UBZ15841.1]
GH29
  LDL77_00465 [UBZ14203.1]
GH31
  LDL77_14485 [UBZ13084.1]
GH43
  LDL77_00225 [UBZ14155.1]
  LDL77_13930 [UBZ16106.1]
GH43+CBM32
  LDL77_04730 [UBZ15022.1]
GH43+CBM91
  LDL77_14015 [UBZ12998.1]
  LDL77_06700 [UBZ15399.1]
GH51
  LDL77_14020 [UBZ12999.1]
  LDL77_04710 [UBZ15019.1]
  LDL77_04720 [UBZ15021.1]
GH65
  LDL77_03845 [UBZ14858.1]
GH67
  LDL77_13870 [UBZ12971.1]
GH73+CBM50
  LDL77_05830 [UBZ15231.1]
GH76
  LDL77_16025 [UBZ13379.1]
GH78
  LDL77_16305 [UBZ13435.1]
GH92
  LDL77_15990 [UBZ13372.1]
  LDL77_16040 [UBZ13382.1]
GH95
  LDL77_14045 [UBZ13004.1]
GH109
  LDL77_13155 [UBZ12837.1]
  LDL77_08465 [UBZ16084.1]
GH113
  LDL77_06580 [UBZ15375.1]
GH115
  LDL77_13890 [UBZ12974.1]
GH127
  LDL77_04715 [UBZ15020.1]
GH144
  LDL77_00985 [UBZ14304.1]
  LDL77_00990 [UBZ14305.1]
GH146
  LDL77_14025 [UBZ13000.1]
  LDL77_04745 [UBZ15025.1]
  LDL77_00995 [UBZ14306.1]
GH154
  LDL77_09125 [UBZ15862.1]
GH171
  LDL77_02095 [UBZ14517.1]
  LDL77_04810 [UBZ15038.1]
GT1
  LDL77_15005 [UBZ13181.1]
GT2
  LDL77_10370 [UBZ12301.1]
  LDL77_03250 [UBZ14741.1]
  LDL77_09130 [UBZ15863.1]
  LDL77_19715 [UBZ14093.1]
  LDL77_06600 [UBZ15379.1]
  LDL77_03340 [UBZ14758.1]
  LDL77_05345 [UBZ15141.1]
  LDL77_06595 [UBZ15378.1]
  LDL77_18745 [UBZ13906.1]
  LDL77_17825 [UBZ13728.1]
  LDL77_17130 [UBZ13593.1]
  LDL77_03335 [UBZ14757.1]
  LDL77_00525 [UBZ14215.1]
  LDL77_06970 [UBZ15450.1]
GT4
  LDL77_17115 [UBZ13590.1]
  LDL77_17165 [UBZ13600.1]
  LDL77_17145 [UBZ13596.1]
  LDL77_17125 [UBZ13592.1]
  LDL77_04175 [UBZ14917.1]
  LDL77_17150 [UBZ13597.1]
  LDL77_09115 [UBZ15860.1]
  LDL77_16995 (BshA) [UBZ13566.1]
GT5
  LDL77_07365 (fragment) [UBZ15527.1]
  LDL77_04970 [UBZ15069.1]
GT9
  LDL77_15830 [UBZ13341.1]
  LDL77_09165 [UBZ15870.1]
GT19
  LDL77_06280 (LpxB) [UBZ15317.1]
GT20
  LDL77_00635 [UBZ14236.1]
GT28
  LDL77_12690 (MurG) [UBZ12747.1]
GT30
  LDL77_11515 [UBZ16095.1]
GT35
  LDL77_01685 (GlgP) [UBZ14437.1]
GT51
  LDL77_09370 [UBZ15909.1]
  LDL77_05930 (PbpC) [UBZ15251.1]
GT113
  LDL77_03325 (fragment) [UBZ14755.1]
  LDL77_03315 (fragment) [UBZ14753.1]
GT119
  LDL77_06255 (RodA) [UBZ15313.1]
  LDL77_12685 [UBZ12746.1]
GT121
  LDL77_09120 [UBZ15861.1]
GTnc
  LDL77_17740 [UBZ13712.1]
  LDL77_18230 [UBZ13808.1]
  LDL77_06895 [UBZ15437.1]
PL17
  LDL77_02525 [UBZ14599.1]
PL26
  LDL77_16345 [UBZ13443.1]
  LDL77_01455 [UBZ14393.1]
CE6+CEnc+CBM48+CEnc
  LDL77_14010 [UBZ12997.1]
CE11
  LDL77_18025 [UBZ13767.1]
CE14
  LDL77_17430 (Bshb1) [UBZ13652.1]
CE20
  LDL77_13885 [UBZ12973.1]
CBM32+CBM32+PL7
  LDL77_02530 [UBZ14600.1]
CBM48+GH13
  LDL77_14480 (GlgB) [UBZ13083.1]
CBM50
  LDL77_14560 [UBZ13098.1]
CBM50+CBM50+CBM50+CBM50+CBM50
  LDL77_14270 [UBZ13042.1]
CBM102
  LDL77_06060 [UBZ15274.1]
CBMnc
  LDL77_10995 [UBZ12421.1]